MapMan bin: Vesicle trafficking > post-Golgi trafficking > target membrane fusion > membrane fusion complexes > Qa-type SNARE components > SYP3-group component
Species: Zea mays
Database: MapMan bin assignment (PLAZA 5.0)
Identifier: 22.3.5.1.1.3
Parent bin: Vesicle trafficking > post-Golgi trafficking > target membrane fusion > membrane fusion complexes > Qa-type SNARE components

Genes assigned to this bin (2):
- LOC100192511 (Syntaxin 32)
- LOC100283387 (syntaxin 32)
